GMP biosynthesis in Exidia glandulosa HHB12029

Class: Purine metabolism. Proteins placed by automatic annotation (unreviewed entries).

Sub-pathway: GMP from XMP (L-Gln route)
Step 1 of 1: GMP synthase (glutamine-hydrolyzing) (EC 6.3.5.2). Genes: EXIGLDRAFT_718502 (A0A165NY01)
  XMP + L-glutamine + ATP + H2O = GMP + L-glutamate + AMP + diphosphate + 2 H(+) [RHEA:11680]
